One subsystem of KBase model GCF_000317025.1, a genome-scale metabolic model of Pleurocapsa sp. PCC 7327: 4 reactions and 8 genes.
The model file names no subsystems; reactions are grouped by the subsystem or pathway that their identifiers have in BiGG, VMH, KEGG or MetaCyc, so a group may be only a fragment of its pathway.

- ATP + Glycine + gamma-Glutamylcysteine → ADP + Phosphate + GSH + H+ in the cytosol. gamma-L-Glutamyl-L-cysteine:glycine ligase (ADP-forming) (EC 6.3.2.3), encoded by PLE7327_RS05555.
- H2O + GSH ⇌ L-Glutamate + Cys-Gly in the cytosol. glutathione gamma-glutamylaminopeptidase (EC 2.3.2.2, 3.4.19.13), encoded by PLE7327_RS09450 and PLE7327_RS12225.
- H2O + Cys-Gly ⇌ Glycine + L-Cysteine in the cytosol. L-cysteinylglycine dipeptidase (EC 3.4.11.1, 3.4.11.2, 3.4.11.23), encoded by (PLE7327_RS01660 and PLE7327_RS06155) or PLE7327_RS03490 or PLE7327_RS20795 or PLE7327_RS20795.
- NADP + 2 GSH ⇌ NADPH + H+ + Oxidized glutathione in the cytosol. glutathione:NADP+ oxidoreductase (EC 1.6.4.2, 1.8.1.7), encoded by PLE7327_RS03515.

Genes: PLE7327_RS05555, PLE7327_RS01660, PLE7327_RS06155, PLE7327_RS03490, PLE7327_RS20795, PLE7327_RS09450, PLE7327_RS12225, PLE7327_RS03515

Subsystem: Glutathione metabolism